Malonyl-CoA biosynthesis in Xylella fastidiosa 9a5c

Class: Lipid metabolism. Proteins placed by automatic annotation (unreviewed entries).

Sub-pathway: malonyl-CoA from acetyl-CoA
Step 1 of 1: biotin carboxylase (EC 6.3.4.14). Genes: XF_0049 (Q9PH95)
  N(6)-biotinyl-L-lysyl-[protein] + hydrogencarbonate + ATP = N(6)-carboxybiotinyl-L-lysyl-[protein] + ADP + phosphate + H(+) [RHEA:13501]
Step 1 of 1: acetyl-CoA carboxytransferase (EC 2.1.3.15). Genes: accD (XF_1467, Q9PDB2)
  N(6)-carboxybiotinyl-L-lysyl-[protein] + acetyl-CoA = N(6)-biotinyl-L-lysyl-[protein] + malonyl-CoA [RHEA:54728]
